TCA cycle in Melittangium boletus DSM 14713

Genome GCF_002305855.1 (Myxococcota); 13 of 16 orthologous groups present.

- GltA, Citrate synthase (COG0372; EC 2.3.3.16): MEBOL_RS19755 (WP_179956431.1, 407 aa), MEBOL_RS34540 (WP_095981408.1, 433 aa)
- AcnA, Aconitase A (COG1048; EC 4.2.1.3): MEBOL_RS24595 (WP_095979742.1, 910 aa)
- Icd, Isocitrate dehydrogenase (COG0538; EC 1.1.1.42): MEBOL_RS34635 (WP_095981425.1, 431 aa)
- LeuB, Isocitrate dehydrogenase (COG0473; EC 1.1.1.42): MEBOL_RS02415 (WP_095975890.1, 355 aa), MEBOL_RS10055 (WP_095977209.1, 334 aa)
- SucA, 2-oxoglutarate dehydrogenase complex, dehydrogenase (E1) component (COG0567; EC 1.2.4.2): MEBOL_RS08980 (WP_095977030.1, 960 aa)
- SucD, Succinyl-CoA synthetase, alpha subunit (COG0074; EC 6.2.1.5): MEBOL_RS34660 (WP_095981430.1, 299 aa)
- SucC, Succinyl-CoA synthetase, beta subunit (COG0045; EC 6.2.1.5): MEBOL_RS34655 (WP_095981429.1, 386 aa)
- SdhA, Succinate dehydrogenase, flavoprotein subunit (COG1053; EC 1.3.5.1): MEBOL_RS34645 (WP_095981427.1, 626 aa)
- SdhB/FrdB, Succinate dehydrogenase, Fe-S protein subunit (COG0479; EC 1.3.5.1): MEBOL_RS34650 (WP_095981428.1, 277 aa)
- TtdA, Fumarate hydratase class I, N-terminal domain (COG1951; EC 4.2.1.2): MEBOL_RS19335 (WP_095978828.1, 542 aa)
- FumA, Fumarate hydratase class I, C-terminal domain (COG1838; EC 4.2.1.2): MEBOL_RS19335 (WP_095978828.1, 542 aa)
- FumC, Fumarase hydratase, class II (COG0114; EC 4.2.1.2): MEBOL_RS10605 (WP_095977312.1, 465 aa)
- Mdh, Malate dehydrogenase (COG0039; EC 1.1.1.37): MEBOL_RS34640 (WP_095981426.1, 311 aa), MEBOL_RS36570 (WP_245919185.1, 312 aa)
Not found in this genome: AcnB (COG1049), IcdM (COG2838), AllD (COG2055)
